# Protein translocation > nucleus > nucleocytoplasmic transport > nuclear pore complex (NPC) > linker subcomplex > scaffold nucleoporin (NUP88)

Organism: Hordeum vulgare
Source: MapMan bin assignment (PLAZA 5.0)

Genes assigned to this bin (1):
- Horvu_MOREX_2H01G615600

Identifier: 23.5.1.1.3.2
Parent bin: Protein translocation > nucleus > nucleocytoplasmic transport > nuclear pore complex (NPC) > linker subcomplex
